# Streptococcus dysgalactiae subsp. equisimilis MGCS36101

Carbohydrate-active enzymes of this genome, by CAZy family (locus or protein name [GenBank protein]).
Taxonomy ID: 119602
Lineage: cellular organisms; Bacteria; Bacillati; Bacillota; Bacilli; Lactobacillales; Streptococcaceae; Streptococcus; Streptococcus dysgalactiae group; Streptococcus dysgalactiae
Glycoside Hydrolases (GH) in 33 proteins; GlycosylTransferases (GT) in 16 proteins; Polysaccharide Lyases (PL) in 2 proteins; Carbohydrate Esterases (CE) in 2 proteins; Carbohydrate-Binding Modules (CBM) in 8 proteins

GH1 (3): ABVA12_07935 [XHV29706.1]; ABVA12_06630 [XHV29456.1]; ABVA12_03155 [XHV30696.1]
GH2 (2): ABVA12_07885 [XHV29696.1]; ABVA12_07015 (UidA) [XHV29528.1]
GH3 (1): ABVA12_06980 [XHV29521.1]
GH13 (5): ABVA12_09095 [XHV29913.1]; ABVA12_02975 [XHV30663.1]; ABVA12_01310 (DexB) [XHV30370.1]; ABVA12_10040 (TreC) [XHV30087.1]; ABVA12_01830 [XHV30458.1]
GH23 (1): ABVA12_04980 [XHV31040.1]
GH25 (1): ABVA12_03325 [XHV30730.1]
GH32 (1): ABVA12_08960 [XHV29886.1]
GH35 (1): ABVA12_03635 [XHV30786.1]
GH38 (1): ABVA12_07955 [XHV29710.1]
GH73 (3): ABVA12_04300 [XHV30913.1]; ABVA12_04305 [XHV30914.1]; ABVA12_08755 [XHV29849.1]
GH77 (1): ABVA12_06490 (MalQ) [XHV29430.1]
GH84 (1): ABVA12_07940 [XHV29707.1]
GH88 (1): ABVA12_03475 [XHV30758.1]
GH92 (1): ABVA12_07925 [XHV29704.1]
GH125 (1): ABVA12_07950 [XHV29709.1]
GH170 (1): ABVA12_06620 (fragment) [XHV31155.1]
GHnc (4): ABVA12_08920 [XHV29878.1]; ABVA12_05075 [XHV31057.1]; ABVA12_10435 [XHV30157.1]; ABVA12_01575 [XHV30419.1]
GT2 (4): ABVA12_04000 [XHV30853.1]; ABVA12_02945 [XHV30658.1]; ABVA12_04025 [XHV30858.1]; ABVA12_04015 [XHV30856.1]
GT4 (4): ABVA12_02985 [XHV30665.1]; ABVA12_04040 [XHV30861.1]; ABVA12_03995 (Cps2T) [XHV30852.1]; ABVA12_02980 [XHV30664.1]
GT5 (1): ABVA12_03840 (GlgA) [XHV30824.1]
GT28 (1): ABVA12_07530 [XHV29630.1]
GT35 (1): ABVA12_06485 (GlgP) [XHV29429.1]
GT51 (3): ABVA12_08235 (Pbp1A) [XHV29751.1]; ABVA12_00765 (Pbp1B) [XHV30272.1]; ABVA12_09890 (Pbp2A) [XHV30060.1]
GT119 (2): ABVA12_03360 [XHV30737.1]; ABVA12_03720 [XHV30801.1]
PL12 (1): ABVA12_03455 [XHV30754.1]
CE4 (1): ABVA12_07085 [XHV29542.1]
CE9 (1): ABVA12_08405 (NagA) [XHV29784.1]
CBM34+GH13 (1): ABVA12_06540 [XHV29440.1]
CBM41+CBM41+CBM48+GH13 (1): ABVA12_01315 [XHV30371.1]
CBM41+CBM48+GH13 (1): ABVA12_03820 (PulA) [XHV31142.1]
CBM48+GH13 (1): ABVA12_03825 (GlgB) [XHV30821.1]
CBM50 (1): ABVA12_02715 [XHV30621.1]
CBM70+PL8 (1): ABVA12_03505 [XHV30764.1]